Organism: Tarenaya hassleriana
Source: MapMan bin assignment (PLAZA 5.0)

Genes assigned to this bin (2):
- THA.LOC104805399
- THA.LOC104825287

MapMan bin: Nucleotide metabolism > deoxynucleotides > catabolism > deoxyguanidine triphosphatase (VEN4)
Identifier: 6.3.3.3
Parent bin: Nucleotide metabolism > deoxynucleotides > catabolism
